Amino sugar and nucleotide sugar metabolism in Eikenella exigua
Subsystem of 2528037.3 (emmamglass/ProbioticsAndWomensHealth), a genome-scale metabolic model of Eikenella exigua. It holds 14 reactions and 14 genes.
The model file names no subsystems; reactions are grouped by the subsystem or pathway that their identifiers have in BiGG, VMH, KEGG or MetaCyc, so a group may be only a fragment of its pathway.
Gene identifiers with a prefix, such as fls:GLV81_17580, appear to be sequence matches in KEGG and can belong to other species.

- Chitobiose + H2O <-> 2 N-Acetyl-beta-D-glucosamine in the cytosol. chitobiose N-acetylglucosaminohydrolase (EC 3.2.1.52), encoded by fls:GLV81_17580 or eex:EZJ17_04180.
- CDP-4-dehydro-3,6-dideoxy-D-glucose + H2O + NAD <-> CDP-4-dehydro-6-deoxy-D-glucose + NADH + H+ in the cytosol. CDP-4-dehydro-3,6-dideoxy-D-glucose:NAD+ 3-oxydoreductase (EC 1.17.1.1), encoded by dtx:ATSB10_33550.
- H2O + NADP + CDP-4-dehydro-3,6-dideoxy-D-glucose <-> NADPH + H+ + CDP-4-dehydro-6-deoxy-D-glucose in the cytosol. CDP-4-dehydro-3,6-dideoxy-D-glucose:NADP+ 3-oxydoreductase (EC 1.17.1.1), encoded by dtx:ATSB10_33550.
- UDP-2,4-bis(acetamido)-2,4,6-trideoxy-beta-L-altropyranose + H2O <-> 2,4-Bis(acetamido)-2,4,6-trideoxy-beta-L-altropyranose + UDP in the cytosol. UDP-2,4-bis(acetamido)-2,4,6-trideoxy-beta-L-altropyranose hydrolase (EC 3.6.1.57), encoded by kki:KKKWG1_1880.
- H2O + Phosphoenolpyruvate + 2,4-Bis(acetamido)-2,4,6-trideoxy-beta-L-altropyranose -> 5,7-Bis(acetylamino)-3,5,7,9-tetradeoxy-L-glycero-alpha-L-manno-2-nonulopyranosonic acid + Phosphate in the cytosol. phosphoenolpyruvate:2,4-bis(acetylamino)-2,4,6-trideoxy-beta-L-altropyranose transferase (phosphate-hydrolysing, 2,7-acetylamino-transfering, 2-carboxy-2-oxoethyl-forming) (EC 2.5.1.97), encoded by koa:H3L93_07905.
- 5,7-Bis(acetylamino)-3,5,7,9-tetradeoxy-L-glycero-alpha-L-manno-2-nonulopyranosonic acid + CTP -> CMP-5,7-diacetamido-3,5,7,9-tetradeoxy-L-glycero-alpha-L-manno-non-2-ulopyranosonate + PPi + H+ in the cytosol. CTP:pseudaminate cytidylyltransferase (EC 2.7.7.81), encoded by eex:EZJ17_07825.
- NADP + UDP-MurNAc <-> NADPH + H+ + UDP-N-acetylglucosamine enolpyruvate in the cytosol. UDP-N-acetylmuramate:NADP+ oxidoreductase (EC 1.1.1.158, 1.3.1.98), encoded by eex:EZJ17_00925.
- UDP-MurNAc + NAD <-> NADH + H+ + UDP-N-acetylglucosamine enolpyruvate in the cytosol. UDP-N-acetylmuramate:NADP+ oxidoreductase (EC 1.1.1.158, 1.3.1.98), encoded by eex:EZJ17_00925.
- D-Glucosamine phosphate <-> D-Glucosamine1-phosphate in the cytosol. Phosphoglucosamine Mutase (EC 5.4.2.10), encoded by eex:EZJ17_07235.
- D-Glucosamine1-phosphate + Acetyl-CoA -> CoA + H+ + N-Acetyl-D-glucosamine1-phosphate in the cytosol. Glucosamine-1-Phosphate N-Acetyltransferase (EC 2.3.1.157), encoded by eex:EZJ17_07490.
- N-Acetyl-D-glucosamine1-phosphate + UTP <-> PPi + UDP-N-acetylglucosamine in the cytosol. Udp-N-Acetylglucosamine Diphosphorylase (EC 2.7.7.23), encoded by eex:EZJ17_07490.
- UDP-N-acetylglucosamine + Phosphoenolpyruvate -> UDP-N-acetylglucosamine enolpyruvate + Phosphate in the cytosol. Phosphoenolpyruvate:Udp-N-Acetyl-D-Glucosamine 1-Carboxyvinyl-Transferase (EC 2.5.1.7), encoded by lmoi:VV02_16290 or mpli:E1742_16830 or eex:EZJ17_03400.
- UDP-N-acetylglucosamine -> UDP-2-acetamido-2,6-dideoxy-beta-L-arabino-4-hexulose + H2O in the cytosol. Udp-N-Acetylglucosamine Hydro-Lyase (Inverting; Udp-2-Acetamido-2,6-Dideoxy-Beta-L-Arabino-Hexos-4-Ulose-Forming) (EC 4.2.1.115), encoded by eex:EZJ17_07855.
- UDP-2-acetamido-4-amino-2,4,6-trideoxy-beta-L-altrose + 2-Oxoglutarate <-> L-Glutamate + UDP-2-acetamido-2,6-dideoxy-beta-L-arabino-4-hexulose in the cytosol. Udp-4-Amino-4,6-Dideoxy-N-Acetyl-Beta-L-Altrosamine:2-Oxoglutarate Aminotransferase (EC 2.6.1.92), encoded by tid:Thein_0446.

Genes: lmoi:VV02_16290, mpli:E1742_16830, eex:EZJ17_03400, fls:GLV81_17580, eex:EZJ17_04180, dtx:ATSB10_33550, eex:EZJ17_07825, eex:EZJ17_07855, kki:KKKWG1_1880, eex:EZJ17_07490, eex:EZJ17_00925, eex:EZJ17_07235, tid:Thein_0446, koa:H3L93_07905